Pinene, camphor and geraniol degradation - Jeongeupia sp. HS-3
KEGG pathway jes00907
Organism: Jeongeupia sp. HS-3 (Prokaryotes > Bacteria > Betaproteobacteria > Jeongeupia)
Projected from a reference pathway through KEGG orthologs, so not all of it need apply to this organism.
Class: Metabolism > Metabolism of terpenoids and polyketides

[Reactions]
7-Methyl-3-oxo-6-octenoyl-CoA => 5-Methylhex-4-enoyl-CoA. 7-Methyl-3-oxo-6-octenoyl-CoA + CoA <=> 5-Methylhex-4-enoyl-CoA + Acetyl-CoA (R08091, EC 2.3.1.16). Catalysed by acetyl-CoA acyltransferase: JHS3_12350.
5-Methyl-3-oxo-4-hexenoyl-CoA => 3-Methylcrotonyl-CoA. 5-Methyl-3-oxo-4-hexenoyl-CoA + CoA <=> 3-Methylcrotonyl-CoA + Acetyl-CoA (R08095, EC 2.3.1.16). Catalysed by acetyl-CoA acyltransferase: JHS3_12350.
